Organism: Primorskyibacter sedentarius. Proteins placed by automatic annotation (unreviewed entries).

Member: 3-hydroxyacyl-CoA dehydrogenase (EC 1.1.1.35). Genes: EDD52_107145 (A0A4R3JC42), EDD52_105176 (A0A4R3JGK1), EDD52_101520 (A0A4R3JQH9)
  a (3S)-3-hydroxyacyl-CoA + NAD(+) = a 3-oxoacyl-CoA + NADH + H(+) [RHEA:22432]

Pathway: fatty acid beta-oxidation (lipid metabolism) in Primorskyibacter sedentarius.
